GDP-L-fucose biosynthesis via de novo pathway in Peucedramus taeniatus

Class: Nucleotide-sugar biosynthesis. Proteins placed by automatic annotation (unreviewed entries).

Sub-pathway: GDP-L-fucose from GDP-alpha-D-mannose
Step 2 of 2: GDP-L-fucose synthase (EC 1.1.1.271). Genes: Tsta3 (PEUTAE_R10016, A0A852FUI4)
  GDP-beta-L-fucose + NADP(+) = GDP-4-dehydro-alpha-D-rhamnose + NADPH + H(+) [RHEA:18885]
